Tetrahydrofolate biosynthesis in Lysinibacillus composti

Class: Cofactor biosynthesis. Proteins placed by automatic annotation (unreviewed entries).

Sub-pathway: 2-amino-4-hydroxy-6-hydroxymethyl-7,8-dihydropteridine diphosphate from 7,8-dihydroneopterin triphosphate
Step 3 of 4: dihydroneopterin aldolase (EC 4.1.2.25). Genes: folB (EBB45_17425, A0A3N9U9Q8)
  7,8-dihydroneopterin = 6-hydroxymethyl-7,8-dihydropterin + glycolaldehyde [RHEA:10540]
Step 4 of 4: 2-amino-4-hydroxy-6-hydroxymethyldihydropteridine diphosphokinase (EC 2.7.6.3). Genes: folK (EBB45_17420, A0A3N9U9I0)
  6-hydroxymethyl-7,8-dihydropterin + ATP = (7,8-dihydropterin-6-yl)methyl diphosphate + AMP + H(+) [RHEA:11412]

Sub-pathway: 7,8-dihydrofolate from 2-amino-4-hydroxy-6-hydroxymethyl-7,8-dihydropteridine diphosphate and 4-aminobenzoate
Step 1 of 2: dihydropteroate synthase (EC 2.5.1.15). Genes: folP (EBB45_17430, A0A3N9UMW8)
  (7,8-dihydropterin-6-yl)methyl diphosphate + 4-aminobenzoate = 7,8-dihydropteroate + diphosphate [RHEA:19949]

Sub-pathway: 5,6,7,8-tetrahydrofolate from 7,8-dihydrofolate
Step 1 of 1: dihydrofolate reductase (EC 1.5.1.3). Genes: EBB45_04215 (A0A3N9UKI3)
  (6S)-5,6,7,8-tetrahydrofolate + NADP(+) = 7,8-dihydrofolate + NADPH + H(+) [RHEA:15009]
